MapMan bin: Protein modification > phosphorylation > protein serine/threonine phosphatase superfamily > PPM/PP2C Mn/Mg-dependent phosphatase families > clade H phosphatase
Species: Punica granatum
Database: MapMan bin assignment (PLAZA 5.0)
Identifier: 18.4.25.2.8
Parent bin: Protein modification > phosphorylation > protein serine/threonine phosphatase superfamily > PPM/PP2C Mn/Mg-dependent phosphatase families

Genes assigned to this bin (4):
PGR031G1694 PGR031G3513 PGR083G1890 PGR102G1449
